Organism: Pontibacter lucknowensis. Proteins placed by automatic annotation (unreviewed entries).

Sub-pathway: D-glyceraldehyde 3-phosphate and beta-D-fructose 6-phosphate from D-ribose 5-phosphate and D-xylulose 5-phosphate (non-oxidative stage)
Step 2 of 3: transaldolase (EC 2.2.1.2). Genes: tal (SAMN05421545_3610, A0A1N7AVF1)
  D-sedoheptulose 7-phosphate + D-glyceraldehyde 3-phosphate = D-erythrose 4-phosphate + beta-D-fructose 6-phosphate [RHEA:17053]

Sub-pathway: D-ribulose 5-phosphate from D-glucose 6-phosphate (oxidative stage)
Step 3 of 3: phosphogluconate dehydrogenase (NADP(+)-dependent, decarboxylating) (EC 1.1.1.44). Genes: SAMN05421545_1851 (A0A1N6WZZ0)
  6-phospho-D-gluconate + NADP(+) = D-ribulose 5-phosphate + CO2 + NADPH [RHEA:10116]

Pathway: pentose phosphate pathway (carbohydrate degradation) in Pontibacter lucknowensis.
